# Protein homeostasis > ubiquitin-proteasome system > ubiquitin-fold protein deconjugation > ubiquitin deconjugation > OTU deubiquitinase activities > deubiquitinase (OTU1)

Organism: Setaria viridis
Source: MapMan bin assignment (PLAZA 5.0)

Genes assigned to this bin (1):
- LOC117860018 (OVARIAN TUMOR DOMAIN-containing deubiquitinating enzyme 1)

Identifier: 19.2.3.1.2.1
Parent bin: Protein homeostasis > ubiquitin-proteasome system > ubiquitin-fold protein deconjugation > ubiquitin deconjugation > OTU deubiquitinase activities
